EMBL GEMs Microlunatus phosphovorus NM 1: Threonine and Lysine Metabolism
Organism: Microlunatus phosphovorus NM 1
14 reactions and 23 genes.
The model file names no subsystems; reactions are grouped by the subsystem or pathway that their identifiers have in BiGG, VMH, KEGG or MetaCyc, so a group may be only a fragment of its pathway.

1. Aspartate kinase, EC 2.7.2.4
   L-Aspartate + ATP <-> 4-Phospho-L-aspartate + ADP  (cytosol)
   Genes: WP_013865861.1

2. Aspartate-semialdehyde dehydrogenase, EC 1.2.1.11
   L-Aspartate 4-semialdehyde + NADP+ + Phosphate <-> 4-Phospho-L-aspartate + H+ + NADPH  (cytosol)
   Genes: WP_013865653.1

3. L-allo-threonine dehydrogenase, EC 1.1.1.381
   L-Allo-threonine + NADP+ <-> L-2-Amino-3-oxobutanoate + H+ + NADPH  (cytosol)
   Genes: WP_013861820.1 or WP_013862870.1

4. Homoserine dehydrogenase (NADPH), EC 1.1.1.3
   L-Homoserine + NADP+ <-> L-Aspartate 4-semialdehyde + H+ + NADPH  (cytosol)
   Genes: WP_013863916.1

5. Dihydrodipicolinate synthase
   L-Aspartate 4-semialdehyde + Pyruvate -> 2,3-Dihydrodipicolinate + H+ + 2 H2O  (cytosol)
   Genes: WP_013861888.1 or WP_013862885.1 or WP_013863296.1 or WP_013863323.1 or WP_013865145.1

6. Dihydrodipicolinate reductase (NADPH), EC 1.3.1.26
   2,3-Dihydrodipicolinate + H+ + NADPH -> NADP+ + 2,3,4,5-Tetrahydrodipicolinate  (cytosol)
   Genes: WP_013862486.1

7. Tetrahydrodipicolinate succinylase, EC 2.3.1.117
   H2O + Succinyl-CoA + 2,3,4,5-Tetrahydrodipicolinate -> CoA + N-Succinyl-2-L-amino-6-oxoheptanedioate  (cytosol)
   Genes: WP_013865159.1 or WP_013865264.1

8. Succinyldiaminopimelate transaminase, EC 2.6.1.17
   2-Oxoglutarate + N-Succinyl-LL-2,6-diaminoheptanedioate <-> L-Glutamate + N-Succinyl-2-L-amino-6-oxoheptanedioate  (cytosol)
   Genes: WP_013861532.1 or WP_013865171.1

9. Homoserine kinase, EC 2.7.1.39
   ATP + L-Homoserine -> ADP + H+ + O-Phospho-L-homoserine  (cytosol)
   Genes: WP_013863914.1

10. Threonine synthase, EC 4.2.3.1
   H2O + O-Phospho-L-homoserine -> Phosphate + L-Threonine  (cytosol)
   Genes: WP_013863915.1 or WP_013865536.1

11. Succinyl-diaminopimelate desuccinylase, EC 3.5.1.18
   H2O + N-Succinyl-LL-2,6-diaminoheptanedioate -> LL-2,6-Diaminoheptanedioate + Succinate  (cytosol)
   Genes: WP_013865158.1 or WP_041789671.1

12. Diaminopimelate epimerase, EC 5.1.1.7
   LL-2,6-Diaminoheptanedioate <-> Meso-2,6-Diaminoheptanedioate  (cytosol)
   Genes: WP_013863015.1

13. Diaminopimelate decarboxylase, EC 4.1.1.20
   Meso-2,6-Diaminoheptanedioate + H+ -> CO2 + L-Lysine  (cytosol)
   Genes: WP_041790089.1

14. Lysine decarboxylase, EC 4.1.1.18
   H+ + L-Lysine -> 1,5-Diaminopentane + CO2  (cytosol)
   Genes: WP_013861653.1

Genes: WP_013865653.1, WP_013865861.1, WP_013861820.1, WP_013862870.1, WP_041790089.1, WP_013863015.1, WP_013862486.1, WP_013861888.1, WP_013862885.1, WP_013863296.1, WP_013863323.1, WP_013865145.1, WP_013863916.1, WP_013863914.1, WP_013861653.1, WP_013865158.1, WP_041789671.1, WP_013861532.1, WP_013865171.1, WP_013865159.1, WP_013865264.1, WP_013863915.1, WP_013865536.1